Lipid IV(A) biosynthesis in Phyllobacterium pellucidum

Class: Glycolipid biosynthesis. Proteins placed by automatic annotation (unreviewed entries).

Sub-pathway: lipid IV(A) from (3R)-3-hydroxytetradecanoyl-[acyl-carrier-protein] and UDP-N-acetyl-alpha-D-glucosamine
Step 1 of 6: acyl-[acyl-carrier-protein]--UDP-N-acetylglucosamine O-acyltransferase (EC 2.3.1.129). Genes: lpxA (HQ945_00055, A0A849VKP6)
  a (3R)-hydroxyacyl-[ACP] + UDP-N-acetyl-alpha-D-glucosamine = a UDP-3-O-[(3R)-3-hydroxyacyl]-N-acetyl-alpha-D-glucosamine + holo-[ACP] [RHEA:67812]
Step 2 of 6: UDP-3-O-acyl-N-acetylglucosamine deacetylase (EC 3.5.1.108). Genes: lpxC (HQ945_10930, A0A849VP90)
  a UDP-3-O-[(3R)-3-hydroxyacyl]-N-acetyl-alpha-D-glucosamine + H2O = a UDP-3-O-[(3R)-3-hydroxyacyl]-alpha-D-glucosamine + acetate [RHEA:67816]
Step 6 of 6: tetraacyldisaccharide 4'-kinase (EC 2.7.1.130). Genes: lpxK (HQ945_04195, A0A849VQZ7)
  a lipid A disaccharide + ATP = a lipid IVA + ADP + H(+) [RHEA:67840]
